Fructose and mannose metabolism in Thioclava marina 11 10 0 13
Subsystem of EMBL GEMs Thioclava marina 11 10 0 13, a genome-scale metabolic model of Thioclava marina 11 10 0 13. It holds 3 reactions and 4 genes.
The model file names no subsystems; reactions are grouped by the subsystem or pathway that their identifiers have in BiGG, VMH, KEGG or MetaCyc, so a group may be only a fragment of its pathway.

1. D Fructose 1 phosphate D glyceraldehyde 3 phosphate lyase, EC 4.1.2.13
   D-Fructose 1-phosphate <=> Dihydroxyacetone phosphate + D-Glyceraldehyde  (cytosol)
   Genes: WP_078573062.1

2. Mannose 1 phosphate guanylyltransferase, EC 2.7.7.13
   GTP + H+ + D-Mannose 1-phosphate => GDP-D-mannose + Diphosphate  (cytosol)
   Genes: WP_078574001.1 or WP_078574646.1

3. D sorbitol dehydrogenase  D fructose producing, EC 1.1.1.15
   NAD+ + D-Sorbitol => D-Fructose + H+ + NADH  (cytosol)
   Genes: WP_078573432.1